# A0A3L6F6I2
Organism: Zea mays

Ligands in cell-cell communication lists:
A0A3L6ETI3: listed by PlantPhoneDB; from orthologs
A0A3L6FB01: listed by PlantPhoneDB; from orthologs
B8A1A6: listed by PlantPhoneDB; from orthologs